One subsystem of Path2Models BMID000000141383, a genome-scale metabolic model of Chlamydophila abortus (strain S26/3): 3 reactions and 1 gene.
The model assigns no subsystems; reactions are grouped by the KEGG pathway of their KEGG reaction, so a group may be only a fragment of its pathway. Arrows are two-way because the pipeline did not curate directions.

1. L-Leucine:2-oxoglutarate aminotransferase, EC 2.6.1.42, 2.6.1.6, 2.6.1.67
   4-methyl-2-oxopentanoate + L-glutamate ⇌ L-leucine zwitterion + 2-oxoglutarate  (intracellular)
   Genes: CAB815

2. L-Valine:2-oxoglutarate aminotransferase, EC 2.6.1.42, 2.6.1.6
   3-methyl-2-oxobutanoate + L-glutamate ⇌ L-valine zwitterion + 2-oxoglutarate  (intracellular)
   Genes: CAB815

3. L-Isoleucine:2-oxoglutarate aminotransferase, EC 2.6.1.42, 2.6.1.67
   2-oxoglutarate + L-isoleucine zwitterion ⇌ (S)-3-methyl-2-oxovalerate + L-glutamate  (intracellular)
   Genes: CAB815

Subsystem: Glucosinolate biosynthesis